MapMan bin: RNA processing > pre-mRNA splicing > spliceosome-associated non-snRNP MOS4-associated complex (MAC) > core components
Species: Musa acuminata
Database: MapMan bin assignment (PLAZA 5.0)
Identifier: 16.2.5.1
Parent bin: RNA processing > pre-mRNA splicing > spliceosome-associated non-snRNP MOS4-associated complex (MAC)
Child terms with annotated genes: RNA processing > pre-mRNA splicing > spliceosome-associated non-snRNP MOS4-associated complex (MAC) > core components > component MOS4 (1); RNA processing > pre-mRNA splicing > spliceosome-associated non-snRNP MOS4-associated complex (MAC) > core components > component CDC5/MAC1 (1); RNA processing > pre-mRNA splicing > spliceosome-associated non-snRNP MOS4-associated complex (MAC) > core components > component PRL1/MAC2 (1); RNA processing > pre-mRNA splicing > spliceosome-associated non-snRNP MOS4-associated complex (MAC) > core components > component MAC3 (2)

RNA processing > pre-mRNA splicing > spliceosome-associated non-snRNP MOS4-associated complex (MAC) > core components > component MOS4 (1):
Ma03_g19180

RNA processing > pre-mRNA splicing > spliceosome-associated non-snRNP MOS4-associated complex (MAC) > core components > component CDC5/MAC1 (1):
Ma09_g23770

RNA processing > pre-mRNA splicing > spliceosome-associated non-snRNP MOS4-associated complex (MAC) > core components > component PRL1/MAC2 (1):
Ma11_g05310

RNA processing > pre-mRNA splicing > spliceosome-associated non-snRNP MOS4-associated complex (MAC) > core components > component MAC3 (2):
Ma08_g12430, Ma11_g02390
